RNA degradation in Lachancea fermentati
Subsystem of Lachancea_fermentati (Yeast-Species-GEMs, models), a genome-scale metabolic model of Lachancea fermentati. It holds 3 reactions and 4 genes.

reaction | equation | compartment | EC | gene rule | PMID
enolase | 2-phospho-D-glyceric acid <=> H2O + phosphoenolpyruvate | cytoplasm | 4.2.1.11 | A0A1G4MJD1_LACFM or A0A1G4MCE7_LACFM | -
phosphofructokinase | ATP + D-fructose 6-phosphate => ADP + D-fructose 1,6-bisphosphate + H+ | cytoplasm | 2.7.1.11 | A0A1G4M956_LACFM or A0A1G4MJ32_LACFM | -
phosphofructokinase (s7p) | ATP + sedoheptulose 7-phosphate => ADP + H+ + sedoheptulose 1,7-bisphosphate | cytoplasm | 2.7.1.11 | A0A1G4M956_LACFM or A0A1G4MJ32_LACFM | -